Biotin biosynthesis in Luteibaculum oceani

Class: Cofactor biosynthesis. Proteins placed by automatic annotation (unreviewed entries).

Sub-pathway: 7,8-diaminononanoate from 8-amino-7-oxononanoate (SAM route)
Step 1 of 1: adenosylmethionine--8-amino-7-oxononanoate transaminase (EC 2.6.1.62). Genes: bioA (FRX97_06385, A0A5C6V5E2)
  (8S)-8-amino-7-oxononanoate + S-adenosyl-L-methionine = S-adenosyl-4-methylsulfanyl-2-oxobutanoate + (7R,8S)-7,8-diammoniononanoate [RHEA:16861]

Sub-pathway: biotin from 7,8-diaminononanoate
Step 1 of 2: dethiobiotin synthase (EC 6.3.3.3). Genes: bioD (FRX97_06390, A0A5C6V2X1)
  (7R,8S)-7,8-diammoniononanoate + CO2 + ATP = (4R,5S)-dethiobiotin + ADP + phosphate + 3 H(+) [RHEA:15805]
  (7R,8S)-8-amino-7-(carboxyamino)nonanoate + ATP = (4R,5S)-dethiobiotin + ADP + phosphate + H(+) [RHEA:63684]
Step 2 of 2: biotin synthase (EC 2.8.1.6). Genes: bioB (FRX97_06375, A0A5C6UZH0)
  (4R,5S)-dethiobiotin + (sulfur carrier)-SH + 2 reduced [2Fe-2S]-[ferredoxin] + 2 S-adenosyl-L-methionine = (sulfur carrier)-H + biotin + 2 5'-deoxyadenosine + 2 L-methionine + 2 oxidized [2Fe-2S]-[ferredoxin] [RHEA:22060]
